Protein biosynthesis > ribosome biogenesis > large ribosomal subunit (LSU) > LSU proteome > component RPL18
Hordeum vulgare, MapMan bin assignment (PLAZA 5.0)

Identifier: 17.1.2.1.18
Parent bin: Protein biosynthesis > ribosome biogenesis > large ribosomal subunit (LSU) > LSU proteome

Genes assigned to this bin (2):
- Horvu_MOREX_1H01G147800
- Horvu_MOREX_2H01G122800
